Organism: Levilactobacillus suantsaii. Proteins placed by automatic annotation (unreviewed entries).

Sub-pathway: D-fructose 6-phosphate from N-acetylneuraminate
Step 5 of 5: glucosamine-6-phosphate deaminase (EC 3.5.99.6). Genes: nagB (DXH47_00325, A0A4Q0VM45)
  alpha-D-glucosamine 6-phosphate + H2O = beta-D-fructose 6-phosphate + NH4(+) [RHEA:12172]

Pathway: N-acetylneuraminate degradation (amino-sugar metabolism) in Levilactobacillus suantsaii.
